# Virion - Human immunodeficiency virus - Hipposideros armiger (great roundleaf bat)
KEGG pathway hai03260
Organism: Hipposideros armiger (great roundleaf bat) (Eukaryotes > Animals > Mammals > Chiroptera)
Genes are placed on KEGG's reference pathway by orthology. The organism may not use every step.
Class: Genetic Information Processing > Information processing in viruses

Genes:
  CCR5 (109375175): C-C chemokine receptor type 5 [K04180]
  CXCR4 (109392711): C-X-C chemokine receptor type 4 [K04189]
  CD4 (109373637): T-cell surface glycoprotein CD4 [K06454]
  CD209 (109396070): CD209 antigen [K06563]
  109396071: CD209 antigen-like protein 2 isoform X1 [K06563]
  109396074: CD209 antigen-like protein 2 [K06563]
